MapMan bin: Carbohydrate metabolism > galactose metabolism > D-galactokinase
Species: Brassica napus
Database: MapMan bin assignment (PLAZA 5.0)
Identifier: 3.7.1
Parent bin: Carbohydrate metabolism > galactose metabolism

Genes assigned to this bin (4):
C05p60630, A05p41470, A03p34740, BNapus_Darmor_BZH_scaffold_118p00030
